MapMan bin: RNA processing > messenger ribonucleoparticle (mRNP) export > TREX/THO mRNP trafficking complex > mRNA export adaptor activities > UAP56-associated factor (UIEF)
Species: Tripterygium wilfordii
Database: MapMan bin assignment (PLAZA 5.0)
Identifier: 16.10.1.2.2
Parent bin: RNA processing > messenger ribonucleoparticle (mRNP) export > TREX/THO mRNP trafficking complex > mRNA export adaptor activities

Genes assigned to this bin (2):
- TWI15G1136
- TWI81G0084
